# Tyrosine metabolism - Mesobacillus subterraneus
KEGG pathway msut00350
Organism: Mesobacillus subterraneus (Prokaryotes > Bacteria > Bacilli > Mesobacillus)
Genes are placed on KEGG's reference pathway by orthology. The organism may not use every step.
Class: Metabolism > Amino acid metabolism

Reactions
- L-Tyrosine <=> 3-(4-Hydroxyphenyl)pyruvate. L-Tyrosine + 2-Oxoglutarate <=> 3-(4-Hydroxyphenyl)pyruvate + L-Glutamate (R00734, EC 2.6.1.1, 2.6.1.9). Catalysed by aspartate aminotransferase: LC048_06660; histidinol-phosphate aminotransferase: hisC (LC048_06520), hisC (LC048_12190).
- 3-(4-Hydroxyphenyl)pyruvate => Homogentisate. 3-(4-Hydroxyphenyl)pyruvate + Oxygen <=> Homogentisate + CO2 (R02521, EC 1.13.11.27). Catalysed by 4-hydroxyphenylpyruvate dioxygenase: hppD (LC048_12195).
- Homogentisate => 4-Maleylacetoacetate. Homogentisate + Oxygen <=> 4-Maleylacetoacetate (R02519, EC 1.13.11.5). Catalysed by homogentisate 1,2-dioxygenase: LC048_12175.
- 4-Hydroxyphenylacetate => 3,4-Dihydroxyphenylacetate. 4-Hydroxyphenylacetate + Oxygen + NADH + H+ <=> 3,4-Dihydroxyphenylacetate + NAD+ + H2O (R02698, EC 1.14.14.9). Catalysed by anthranilate 3-monooxygenase (FAD) / 4-hydroxyphenylacetate 3-monooxygenase: LC048_10460; FAD reductase [NAD(P)H]: LC048_10450.
- Succinate semialdehyde => Succinate. Succinate semialdehyde + NAD+ + H2O <=> Succinate + NADH + H+ (R00713, EC 1.2.1.16). Catalysed by succinate-semialdehyde dehydrogenase / glutarate-semialdehyde dehydrogenase: LC048_19835.
- Succinate semialdehyde => Succinate. Succinate semialdehyde + NADP+ + H2O <=> Succinate + NADPH + H+ (R00714, EC 1.2.1.16, 1.2.1.79). Catalysed by succinate-semialdehyde dehydrogenase / glutarate-semialdehyde dehydrogenase: LC048_19835.
- 3-Hydroxyphenylacetate => 3,4-Dihydroxyphenylacetate. 3-Hydroxyphenylacetate + Oxygen + NADH + H+ <=> 3,4-Dihydroxyphenylacetate + NAD+ + H2O (R03299, EC 1.14.14.9). Catalysed by anthranilate 3-monooxygenase (FAD) / 4-hydroxyphenylacetate 3-monooxygenase: LC048_10460; FAD reductase [NAD(P)H]: LC048_10450.
- 3,4-Dihydroxyphenylethyleneglycol <=> 3,4-Dihydroxymandelaldehyde. 3,4-Dihydroxyphenylethyleneglycol + NAD+ <=> 3,4-Dihydroxymandelaldehyde + NADH + H+ (R04880, EC 1.1.1.1). Catalysed by S-(hydroxymethyl)glutathione dehydrogenase / alcohol dehydrogenase: LC048_08215; acetaldehyde dehydrogenase / alcohol dehydrogenase: adhE (LC048_10145).
